Organism: Aureibacillus halotolerans. Proteins placed by automatic annotation (unreviewed entries).

Member: molybdopterin molybdotransferase (EC 2.10.1.1). Genes: EV213_10584 (A0A4R6U2T0)
  adenylyl-molybdopterin + molybdate = Mo-molybdopterin + AMP + H(+) [RHEA:35047]
Member: GTP 3',8-cyclase (EC 4.1.99.22). Genes: moaA (EV213_10582, A0A4R6U4U4)
  GTP + AH2 + S-adenosyl-L-methionine = (8S)-3',8-cyclo-7,8-dihydroguanosine 5'-triphosphate + 5'-deoxyadenosine + L-methionine + A + H(+) [RHEA:49576]
Member: cyclic pyranopterin monophosphate synthase (EC 4.6.1.17). Genes: moaC (EV213_101453, A0A4R6U9A1)
  (8S)-3',8-cyclo-7,8-dihydroguanosine 5'-triphosphate = cyclic pyranopterin phosphate + diphosphate [RHEA:49580]
Other members. Genes: EV213_10586 (A0A4R6U2Z4), EV213_10590 (A0A4R6UCD7)

Pathway: molybdopterin biosynthesis (cofactor biosynthesis) in Aureibacillus halotolerans.
